L-proline biosynthesis in Nonomuraea endophytica

Class: Amino-acid biosynthesis. Proteins placed by automatic annotation (unreviewed entries).

Sub-pathway: L-glutamate 5-semialdehyde from L-glutamate
Step 1 of 2: glutamate 5-kinase (EC 2.7.2.11). Genes: proB (HNR40_009254, A0A7W8ADL9)
  L-glutamate + ATP = L-glutamyl 5-phosphate + ADP [RHEA:14877]
Step 2 of 2: glutamate-5-semialdehyde dehydrogenase (EC 1.2.1.41). Genes: proA (HNR40_009255, A0A7W8AEK6)
  L-glutamate 5-semialdehyde + phosphate + NADP(+) = L-glutamyl 5-phosphate + NADPH + H(+) [RHEA:19541]

Sub-pathway: L-proline from L-glutamate 5-semialdehyde
Step 1 of 1: pyrroline-5-carboxylate reductase (EC 1.5.1.2). Genes: proC (HNR40_001005, A0A7W7ZY10)
  L-proline + NAD(+) = (S)-1-pyrroline-5-carboxylate + NADH + 2 H(+) [RHEA:14105]
  L-proline + NADP(+) = (S)-1-pyrroline-5-carboxylate + NADPH + 2 H(+) [RHEA:14109]

Not placed at a step:
Other members. Genes: HNR40_005698 (A0A7W8A7R3)
